Organism: Colletotrichum sublineola. Proteins placed by automatic annotation (unreviewed entries).

Other members. Genes: CSUB01_00858 (A0A066WZ34), CSUB01_00501 (A0A066X307), CSUB01_06437 (A0A066X3R0), CSUB01_11487 (A0A066X4D7), CSUB01_04451 (A0A066X9P9), CSUB01_02574 (A0A066XE28), CSUB01_02584 (A0A066XE37), CSUB01_01597 (A0A066XHI2), CSUB01_08853 (A0A066XJX4), CSUB01_05212 (A0A066XLK2), CSUB01_11006 (A0A066XM50), CSUB01_11203 (A0A066XPC5), CSUB01_05649 (A0A066XR46), CSUB01_03104 (A0A066XRQ8), CSUB01_02643 (A0A066XSD0), CSUB01_05708 (A0A066XU75), CSUB01_11752 (A0A066Y266)

Pathway: glycosylphosphatidylinositol-anchor biosynthesis (glycolipid biosynthesis) in Colletotrichum sublineola.
